A KEGG organism pathway
Organism: Fuerstiella marisgermanici (Prokaryotes > Bacteria > Planctomycetota > Fuerstiella)
The steps and any description are KEGG's general ones. This genome's genes are matched to them by orthology.

Genes:
recJ (Fuma_00384): Single-stranded-DNA-specific exonuclease RecJ [K07462; EC 3.1.-.-]
ssb (Fuma_04063): Helix-destabilizing protein [K03111]
recO (Fuma_05974): Recombination protein O [K03584]
recR (Fuma_00692): Recombination protein RecR [K06187]
recA (Fuma_06710): Recombinase A [K03553]
polA (Fuma_05204): DNA polymerase I [K02335; EC 2.7.7.7]
ruvA (Fuma_06225): Holliday junction ATP-dependent DNA helicase RuvA [K03550]
ruvB (Fuma_06721): Holliday junction ATP-dependent DNA helicase RuvB [K03551; EC 5.6.2.4]
ruvC (Fuma_06226): Crossover junction endodeoxyribonuclease RuvC [K01159; EC 3.1.21.10]
recG (Fuma_00794): ATP-dependent DNA helicase RecG [K03655; EC 5.6.2.4]
Fuma_03731: hypothetical protein [K03655; EC 5.6.2.4]
dnaE_2 (Fuma_06658): DNA polymerase III subunit alpha [K02337; EC 2.7.7.7]
dnaN (Fuma_04956): DNA polymerase III subunit beta [K02338; EC 2.7.7.7]
dnaX_1 (Fuma_00690): DNA polymerase III subunit gamma/tau [K02343; EC 2.7.7.7]
Fuma_02150: DNA polymerase III subunit delta [K02340; EC 2.7.7.7]
dnaX_2 (Fuma_01040): DNA polymerase III subunit gamma/tau [K02341; EC 2.7.7.7]
priA (Fuma_01459): Primosomal protein N' [K04066; EC 5.6.2.4]

The pathway described above: Homologous recombination - Fuerstiella marisgermanici
KEGG pathway fmr03440
Class: Genetic Information Processing > Replication and repair
